Cell cycle organisation > DNA replication > initiation > CDC45-recruitment factor (MCM10)
Asparagus officinalis, MapMan bin assignment (PLAZA 5.0)

Identifier: 13.2.2.3
Parent bin: Cell cycle organisation > DNA replication > initiation

Genes assigned to this bin (1):
- evm.TU.AsparagusV1_07.2672.V1.1
